# Solute transport > primary active transport > ABC superfamily > ABC1 family

Organism: Cenchrus purpureus
Source: MapMan bin assignment (PLAZA 5.0)

Solute transport > primary active transport > ABC superfamily > ABC1 family > subfamily ABCB transporter (79):
GWHGAORA003764, GWHGAORA004376, GWHGAORA004403, GWHGAORA005794, GWHGAORA006408, GWHGAORA008808, GWHGAORA012390, GWHGAORA013132, GWHGAORA015661, GWHGAORA015682, GWHGAORA015683, GWHGAORA015684, GWHGAORA015685, GWHGAORA016197, GWHGAORA019669, GWHGAORA021075, GWHGAORA022542, GWHGAORA022561, GWHGAORA023077, GWHGAORA023096, GWHGAORA023962, GWHGAORA023982, GWHGAORA024880, GWHGAORA027137, GWHGAORA027407,
GWHGAORA029724, GWHGAORA030026, GWHGAORA030494, GWHGAORA031802, GWHGAORA031850, GWHGAORA031961, GWHGAORA031963, GWHGAORA031964, GWHGAORA031965, GWHGAORA031966, GWHGAORA031967, GWHGAORA031970, GWHGAORA031973, GWHGAORA031975, GWHGAORA032941, GWHGAORA038727, GWHGAORA039467, GWHGAORA042077, GWHGAORA043589, GWHGAORA044465, GWHGAORA044467, GWHGAORA044469, GWHGAORA044472, GWHGAORA044473, GWHGAORA044478,
GWHGAORA044482, GWHGAORA044483, GWHGAORA044484, GWHGAORA044656, GWHGAORA045912, GWHGAORA045923, GWHGAORA046410, GWHGAORA047485, GWHGAORA050884, GWHGAORA055525, GWHGAORA055553, GWHGAORA055842, GWHGAORA058654, GWHGAORA058657, GWHGAORA058660, GWHGAORA058661, GWHGAORA058664, GWHGAORA058665, GWHGAORA059398, GWHGAORA059399, GWHGAORA059400, GWHGAORA060319, GWHGAORA061586, GWHGAORA061591, GWHGAORA061894,
GWHGAORA062080, GWHGAORA063334, GWHGAORA064686, GWHGAORA065096

Solute transport > primary active transport > ABC superfamily > ABC1 family > subfamily ABCC transporter (42):
GWHGAORA055573 GWHGAORA010144 GWHGAORA017295 GWHGAORA053329 GWHGAORA029706 GWHGAORA017269 GWHGAORA017253 GWHGAORA012331 GWHGAORA004155 GWHGAORA039132 GWHGAORA021382 GWHGAORA029705 GWHGAORA063143 GWHGAORA032751 GWHGAORA061127 GWHGAORA041146 GWHGAORA048664 GWHGAORA026190 GWHGAORA062832 GWHGAORA054367 GWHGAORA021664 GWHGAORA054408 GWHGAORA027154 GWHGAORA037410 GWHGAORA036180
GWHGAORA033799 GWHGAORA061471 GWHGAORA047347 GWHGAORA046734 GWHGAORA017092 GWHGAORA008935 GWHGAORA056778 GWHGAORA023235 GWHGAORA023554 GWHGAORA062860 GWHGAORA043561 GWHGAORA037435 GWHGAORA027247 GWHGAORA004187 GWHGAORA017076 GWHGAORA037437 GWHGAORA029698

Solute transport > primary active transport > ABC superfamily > ABC1 family > subfamily ABCD transporter (8):
GWHGAORA046365, GWHGAORA029990, GWHGAORA040784, GWHGAORA039712, GWHGAORA004800, GWHGAORA004708, GWHGAORA034140, GWHGAORA040748

Identifier: 24.1.3.1
Parent bin: Solute transport > primary active transport > ABC superfamily
Child terms with annotated genes: Solute transport > primary active transport > ABC superfamily > ABC1 family > subfamily ABCB transporter (79); Solute transport > primary active transport > ABC superfamily > ABC1 family > subfamily ABCC transporter (42); Solute transport > primary active transport > ABC superfamily > ABC1 family > subfamily ABCD transporter (8)
